Entner-Doudoroff pathway in Amycolatopsis alkalitolerans

Class: Carbohydrate metabolism. Proteins placed by automatic annotation (unreviewed entries).

Member: phosphogluconate dehydratase (EC 4.2.1.12). Genes: edd (FG385_20000, A0A5C4LZ49)
  6-phospho-D-gluconate = 2-dehydro-3-deoxy-6-phospho-D-gluconate + H2O [RHEA:17277]
